L-isoleucine biosynthesis in Glycomyces buryatensis

Class: Amino-acid biosynthesis. Proteins placed by automatic annotation (unreviewed entries).

Sub-pathway: 2-oxobutanoate from pyruvate
Step 1 of 3: (R)-citramalate synthase (EC 2.3.3.21). Genes: FAB82_00125 (A0A4S8QGC5)
  pyruvate + acetyl-CoA + H2O = (3R)-citramalate + CoA + H(+) [RHEA:19045]

Sub-pathway: L-isoleucine from 2-oxobutanoate
Step 1 of 4: acetolactate synthase (EC 2.2.1.6). Genes: ilvN (FAB82_05445, A0A4S8QDI7), FAB82_05450 (A0A4S8QPH5)
  2 pyruvate + H(+) = (2S)-2-acetolactate + CO2 [RHEA:25249]
Step 2 of 4: ketol-acid reductoisomerase (NADP(+)) (EC 1.1.1.86); ketol-acid reductoisomerase [NAD(P)(+)] (EC 1.1.1.383). Genes: ilvC (FAB82_05440, A0A4S8QHB6)
  (2R)-2,3-dihydroxy-3-methylbutanoate + NADP(+) = (2S)-2-acetolactate + NADPH + H(+) [RHEA:22068]
  (2R,3R)-2,3-dihydroxy-3-methylpentanoate + NADP(+) = (S)-2-ethyl-2-hydroxy-3-oxobutanoate + NADPH + H(+) [RHEA:13493]
Step 3 of 4: dihydroxy-acid dehydratase (EC 4.2.1.9). Genes: ilvD (FAB82_05465, A0A4S8QDG6)
  (2R,3R)-2,3-dihydroxy-3-methylpentanoate = (S)-3-methyl-2-oxopentanoate + H2O [RHEA:27694]
  (2R)-2,3-dihydroxy-3-methylbutanoate = 3-methyl-2-oxobutanoate + H2O [RHEA:24809]
Step 4 of 4: branched-chain-amino-acid transaminase (EC 2.6.1.42). Genes: FAB82_19150 (A0A4S8QBW7)
  L-isoleucine + 2-oxoglutarate = (S)-3-methyl-2-oxopentanoate + L-glutamate [RHEA:24801]
  L-leucine + 2-oxoglutarate = 4-methyl-2-oxopentanoate + L-glutamate [RHEA:18321]
  L-valine + 2-oxoglutarate = 3-methyl-2-oxobutanoate + L-glutamate [RHEA:24813]
